One subsystem of 106648.100 (emmamglass/ProbioticsAndWomensHealth), a genome-scale metabolic model of Acinetobacter bereziniae: 3 reactions and 5 genes.
The model file names no subsystems; reactions are grouped by the subsystem or pathway that their identifiers have in BiGG, VMH, KEGG or MetaCyc, so a group may be only a fragment of its pathway.
Gene identifiers with a prefix, such as aber:BSR55_08160, appear to be sequence matches in KEGG and can belong to other species.

1. Plasmenylethanolamine ethanolamine phosphohydrolase, EC 3.1.4.3
   Plasmenylethanolamine + H2O ⇌ 1-Alkenyl-2-acylglycerol + H+ + Phosphoethanolamine  (cytosol)
   Genes: aber:BSR55_08160 or aber:BSR55_00330

2. Plasmanylcholine 2-acylhydrolase, EC 3.1.1.4
   1-Radyl-2-acyl-sn-glycero-3-phosphocholine + H2O ⇌ 1-Alkyl-sn-glycero-3-phosphocholine + Carboxylic acid + H+  (cytosol)
   Genes: aber:BSR55_11995 or bvi:Bcep1808_6306 or hmi:soil367_10020

3. Plasmenylethanolamine 2-acylhydrolase, EC 3.1.1.4
   H2O + Plasmenylethanolamine ⇌ 1-Alkenylglycerophosphoethanolamine + Carboxylic acid + H+  (cytosol)
   Genes: aber:BSR55_11995 or bvi:Bcep1808_6306 or hmi:soil367_10020

Genes: aber:BSR55_08160, aber:BSR55_00330, aber:BSR55_11995, bvi:Bcep1808_6306, hmi:soil367_10020

Subsystem: Ether lipid metabolism